Organism: Ictidomys tridecemlineatus
Source: Rat Genome Database Pathway Ontology annotations
Evidence codes: ISO sequence orthology

Genes annotated directly (42):
- Bhmt (betaine--homocysteine S-methyltransferase): ISO from SMPDB; ISO PMID:15845641; ISO PMID:23073625
- Mtrr (5-methyltetrahydrofolate-homocysteine methyltransferase reductase): ISO PMID:15979034
- Hnmt (histamine N-methyltransferase): ISO PMID:11566133
- Pemt (phosphatidylethanolamine N-methyltransferase): ISO PMID:8344945
- Pcmt1 (protein-L-isoaspartate (D-aspartate) O-methyltransferase): ISO PMID:8263531
- Asmt (acetylserotonin O-methyltransferase): ISO PMID:12198599
- Mtap (methylthioadenosine phosphorylase): ISO from SMPDB; ISO PMID:2292587
- Prmt6 (protein arginine methyltransferase 6): ISO PMID:15866169
- Prmt2 (protein arginine methyltransferase 2): ISO PMID:21074527
- Prmt7 (protein arginine methyltransferase 7): ISO PMID:21074527
- Mrm2 (mitochondrial rRNA methyltransferase 2): ISO PMID:11827451
- Mat1a (methionine adenosyltransferase 1A): ISO PMID:2292587; ISO PMID:23073625
- Kmt5a (lysine methyltransferase 5A): ISO PMID:22194015
- Suv39h2 (SUV39H2 histone lysine methyltransferase): ISO PMID:22194015
- Gnmt (glycine N-methyltransferase): ISO PMID:22342103
- Dnmt1 (DNA methyltransferase 1): ISO from SMPDB; ISO PMID:12473678; ISO PMID:22342103
- Smyd2 (SET and MYND domain containing 2): ISO PMID:22194015
- Mat2a (methionine adenosyltransferase 2A): ISO from SMPDB; ISO PMID:11099469; ISO PMID:23073625
- Mthfr (methylenetetrahydrofolate reductase): ISO from SMPDB; ISO PMID:11933257
- Dnmt3b (DNA methyltransferase 3 beta): ISO PMID:22342103
- Pnmt (phenylethanolamine N-methyltransferase): ISO PMID:12438084
- Setdb1 (SET domain bifurcated histone lysine methyltransferase 1): ISO PMID:11959841
- Prmt3 (protein arginine methyltransferase 3): ISO PMID:21074527
- Prmt5 (protein arginine methyltransferase 5): ISO PMID:15866169
- Setd7 (SET domain containing 7, histone lysine methyltransferase): ISO PMID:22194015
- Ahcy (adenosylhomocysteinase): ISO from SMPDB; ISO PMID:11741948; ISO PMID:23073625
- Mat2b (methionine adenosyltransferase 2 non-catalytic beta subunit): ISO from SMPDB; ISO PMID:23073625
- Srm (spermidine synthase): ISO from SMPDB; ISO PMID:23073625
- Dot1l (DOT1 like histone lysine methyltransferase): ISO PMID:12628190
- Suv39h1 (SUV39H1 histone lysine methyltransferase): ISO PMID:22194015
- Comt (catechol-O-methyltransferase): ISO PMID:12584150
- Sms (spermine synthase): ISO PMID:23073625
- Prmt1 (protein arginine methyltransferase 1): ISO PMID:15866169
- Ezh2 (enhancer of zeste 2 polycomb repressive complex 2 subunit): ISO PMID:22194015
- As3mt (arsenite methyltransferase): ISO PMID:11790780
- Nnmt (nicotinamide N-methyltransferase): ISO PMID:15922112
- Amd1 (adenosylmethionine decarboxylase 1): ISO from SMPDB; ISO PMID:2292587; ISO PMID:23073625
- Mtr (5-methyltetrahydrofolate-homocysteine methyltransferase): ISO from SMPDB; ISO PMID:15845641; ISO PMID:20814827
- Gamt (guanidinoacetate N-methyltransferase): ISO PMID:15533043
- Dnmt3a (DNA methyltransferase 3 alpha): ISO PMID:22342103
- Rnmt (RNA guanine-7 methyltransferase): ISO PMID:11472630
- Carm1 (coactivator associated arginine methyltransferase 1): ISO PMID:15866169

Genes annotated directly: ISO from SMPDB (9):
Il4i1, Cbs, Cth, Mars1, Msrb3, Shmt1, Mtfmt, Chdh, Msrb2

Pathway: methionine cycle/metabolic pathway
Those metabolic reactions involved in the synthesis (remethylation), utilization and/or degradation of methionine, an essential amino acid for humans. The cycle produces S-adenosylmethionine (AdoMet),  the major methyl donor for proteins, nucleic acids, lipids and other small molecules. The cycle also produces homocysteine (Hcy) which either regenerates methionine via the  remethylation pathway or leads to the synthesis of cysteine and derivatives via the transsulfuration pathway. Homocysteine and folate metabolic pathways are intimately related to the methionine cycle.
Identifier: PW:0000048
Parent terms: is a hydrophobic amino acid metabolic pathway; part of S-adenosylmethionine homeostasis pathway
